Pathway: Integrated stress response (ISR) signaling pathway - Kaistia sp. 32K
KEGG pathway kai04156
Organism: Kaistia sp. 32K (Prokaryotes > Bacteria > Alphaproteobacteria > Kaistia)
Projected from a reference pathway through KEGG orthologs, so not all of it need apply to this organism.
Class: Cellular Processes > Cell growth and death

## Genes
* htpG (K32_42900): chaperone protein HtpG [K04079]
* K32_t00090: tRNA-Met [K14230]
* K32_t00100: tRNA-Met [K14230]
* K32_t00370: tRNA-Met [K14230]
* K32_t00380: tRNA-Met [K14230]
* dnaK (K32_44720): chaperone protein DnaK [K04043]
* groL7 (K32_11160): 60 kDa chaperonin 7 [K04077; EC 5.6.1.7]
* K32_39600: gamma-glutamylcyclotransferase [K07232; EC 4.3.2.7]
